A KEGG organism pathway
Organism: Flavobacterium bizetiae (Prokaryotes > Bacteria > Bacteroidota > Flavobacterium)
Genes are placed on KEGG's reference pathway by orthology. The organism may not use every step.

Genes
  L0669_06430: TolC family protein [K12340]
  L0669_06965: TolC family protein [K12340]
  L0669_08665: TolC family protein [K12340]
  L0669_16155: TolC family protein [K12340]
  L0669_19245: TolC family protein [K12340]
  L0669_22765: TolC family protein [K12340]
  secDF (L0669_11595): protein translocase subunit SecDF [K12257]
  secE (L0669_10210): preprotein translocase subunit SecE [K03073]
  secG (L0669_09615): preprotein translocase subunit SecG [K03075]
  secY (L0669_01895): preprotein translocase subunit SecY [K03076]
  yajC (L0669_11315): preprotein translocase subunit YajC [K03210]
  yidC (L0669_12225): membrane protein insertase YidC [K03217]
  secA (L0669_23345): preprotein translocase subunit SecA [K03070; EC 7.4.2.8]
  ftsY (L0669_23210): signal recognition particle-docking protein FtsY [K03110]
  ffh (L0669_01265): signal recognition particle protein [K03106; EC 3.6.5.4]
  L0669_05220: twin-arginine translocase TatA/TatE family subunit [K03116]
  L0669_09210: twin-arginine translocase TatA/TatE family subunit [K03116]
  tatC (L0669_01445): twin-arginine translocase subunit TatC [K03118]

Name of this pathway: Bacterial secretion system - Flavobacterium bizetiae
KEGG pathway fbi03070
Class: Environmental Information Processing > Membrane transport
